Calvin cycle in Acidiphilium multivorum AIU301

Class: Carbohydrate biosynthesis. Proteins placed by automatic annotation (unreviewed entries).

Member: fructose-bisphosphate aldolase (EC 4.1.2.13). Genes: cbbA (ACMV_10900, F0IX27)
  beta-D-fructose 1,6-bisphosphate = D-glyceraldehyde 3-phosphate + dihydroxyacetone phosphate [RHEA:14729]
